One subsystem of AGORA2 Bacillus subtilis ERR2221132, a genome-scale metabolic model of Bacillus subtilis ERR2221132, version 2.01: 184 reactions and 114 genes.

1. Demand for ATP, Cytosolic
   ATP + H2O → ADP + H+ + phosphate  (cytosol)

2. DNA replication
   → DNA replication  (cytosol)
   Genes: ERR2221132.contigs.RAST.CDS.1974 and ERR2221132.contigs.RAST.CDS.3523 and ERR2221132.contigs.RAST.CDS.1445 and ERR2221132.contigs.RAST.CDS.2121 and ERR2221132.contigs.RAST.CDS.2122 and ERR2221132.contigs.RAST.CDS.434 and ERR2221132.contigs.RAST.CDS.161 and ERR2221132.contigs.RAST.CDS.433 and ERR2221132.contigs.RAST.CDS.2126 and ERR2221132.contigs.RAST.CDS.9 and ERR2221132.contigs.RAST.CDS.1932 and ERR2221132.contigs.RAST.CDS.2127 and ERR2221132.contigs.RAST.CDS.1955 and unknown gene and ERR2221132.contigs.RAST.CDS.3198 and (ERR2221132.contigs.RAST.CDS.2144 or ERR2221132.contigs.RAST.CDS.2652) and (ERR2221132.contigs.RAST.CDS.1446 or ERR2221132.contigs.RAST.CDS.2222) and unknown gene and ERR2221132.contigs.RAST.CDS.3161 and ERR2221132.contigs.RAST.CDS.3551 and ERR2221132.contigs.RAST.CDS.2952 and ERR2221132.contigs.RAST.CDS.2906 and ERR2221132.contigs.RAST.CDS.2951

3. Protein biosynthesis
   → Protein biosynthesis  (cytosol)
   Genes: ERR2221132.contigs.RAST.CDS.15 and ERR2221132.contigs.RAST.CDS.249 and ERR2221132.contigs.RAST.CDS.169 and ERR2221132.contigs.RAST.CDS.258 and ERR2221132.contigs.RAST.CDS.3665 and ERR2221132.contigs.RAST.CDS.3487 and ERR2221132.contigs.RAST.CDS.248 and ERR2221132.contigs.RAST.CDS.3197 and ERR2221132.contigs.RAST.CDS.1902 and ERR2221132.contigs.RAST.CDS.2862 and ERR2221132.contigs.RAST.CDS.263 and ERR2221132.contigs.RAST.CDS.265 and ERR2221132.contigs.RAST.CDS.952 and ERR2221132.contigs.RAST.CDS.3598 and unknown gene and ERR2221132.contigs.RAST.CDS.256 and ERR2221132.contigs.RAST.CDS.2183 and ERR2221132.contigs.RAST.CDS.283 and (ERR2221132.contigs.RAST.CDS.262 or ERR2221132.contigs.RAST.CDS.1210) and ERR2221132.contigs.RAST.CDS.3513 and ERR2221132.contigs.RAST.CDS.236 and ERR2221132.contigs.RAST.CDS.2031 and ERR2221132.contigs.RAST.CDS.2145 and ERR2221132.contigs.RAST.CDS.274 and ERR2221132.contigs.RAST.CDS.1423 and ERR2221132.contigs.RAST.CDS.267 and ERR2221132.contigs.RAST.CDS.3512 and ERR2221132.contigs.RAST.CDS.260 and ERR2221132.contigs.RAST.CDS.3371 and ERR2221132.contigs.RAST.CDS.2012 and unknown gene and ERR2221132.contigs.RAST.CDS.228 and ERR2221132.contigs.RAST.CDS.243 and ERR2221132.contigs.RAST.CDS.237 and ERR2221132.contigs.RAST.CDS.276 and ERR2221132.contigs.RAST.CDS.268 and ERR2221132.contigs.RAST.CDS.238 and ERR2221132.contigs.RAST.CDS.1425 and ERR2221132.contigs.RAST.CDS.261 and ERR2221132.contigs.RAST.CDS.3427 and ERR2221132.contigs.RAST.CDS.3183 and ERR2221132.contigs.RAST.CDS.259 and ERR2221132.contigs.RAST.CDS.1961 and ERR2221132.contigs.RAST.CDS.1424 and ERR2221132.contigs.RAST.CDS.2537 and ERR2221132.contigs.RAST.CDS.278 and ERR2221132.contigs.RAST.CDS.254 and ERR2221132.contigs.RAST.CDS.284 and ERR2221132.contigs.RAST.CDS.3370 and ERR2221132.contigs.RAST.CDS.255 and (ERR2221132.contigs.RAST.CDS.2565 or ERR2221132.contigs.RAST.CDS.3705) and ERR2221132.contigs.RAST.CDS.199 and ERR2221132.contigs.RAST.CDS.275 and ERR2221132.contigs.RAST.CDS.214 and ERR2221132.contigs.RAST.CDS.264 and ERR2221132.contigs.RAST.CDS.3414 and ERR2221132.contigs.RAST.CDS.252 and ERR2221132.contigs.RAST.CDS.1966 and (ERR2221132.contigs.RAST.CDS.2411 or ERR2221132.contigs.RAST.CDS.3600) and ERR2221132.contigs.RAST.CDS.257 and ERR2221132.contigs.RAST.CDS.1866 and (ERR2221132.contigs.RAST.CDS.3016 or ERR2221132.contigs.RAST.CDS.3130) and ERR2221132.contigs.RAST.CDS.250 and (ERR2221132.contigs.RAST.CDS.2514 or ERR2221132.contigs.RAST.CDS.3520) and ERR2221132.contigs.RAST.CDS.253 and ERR2221132.contigs.RAST.CDS.244 and ERR2221132.contigs.RAST.CDS.251 and ERR2221132.contigs.RAST.CDS.3486 and ERR2221132.contigs.RAST.CDS.1934 and ERR2221132.contigs.RAST.CDS.266 and ERR2221132.contigs.RAST.CDS.2143 and ERR2221132.contigs.RAST.CDS.3165 and ERR2221132.contigs.RAST.CDS.224 and ERR2221132.contigs.RAST.CDS.3357 and ERR2221132.contigs.RAST.CDS.3166 and ERR2221132.contigs.RAST.CDS.1943 and ERR2221132.contigs.RAST.CDS.3412

4. RNA transcription
   → RNA transcription  (cytosol)
   Genes: ERR2221132.contigs.RAST.CDS.3160 and unknown gene and ERR2221132.contigs.RAST.CDS.241 and unknown gene and ERR2221132.contigs.RAST.CDS.277 and ERR2221132.contigs.RAST.CDS.1954 and ERR2221132.contigs.RAST.CDS.1965 and ERR2221132.contigs.RAST.CDS.2871 and ERR2221132.contigs.RAST.CDS.2128 and ERR2221132.contigs.RAST.CDS.2023 and ERR2221132.contigs.RAST.CDS.2194 and ERR2221132.contigs.RAST.CDS.2193 and ERR2221132.contigs.RAST.CDS.240

Boundary reactions, cytosol, leaves the system: 2-(Hydroxymethyl)phenol; 4-Hydroxy-benzyl alcohol; 5-deoxyribose; 5-Methylthio-D-ribose; Hydroquinone; Biotin; 5-Deoxyadenosine; teichuronic acid (GlcA + GalNac, 45 repeating unit).

Boundary reactions, cytosol, both ways: 4,5-dihydroxy-2,3-pentanedione; Produced biomass; Peptidoglycan polymer (n-1 subunits).

Boundary reactions, extracellular space, both ways: meso-2,6-Diaminoheptanedioate; 2-Dehydro-3-deoxy-D-gluconate; 2-Oxobutanoate; (3,4-dihydroxyphenyl)acetate; 3-Hydroxyphenylacetate; 4-Aminobutanoate; L-cysteate(1-); Tyr-194 of apo-glycogenin protein (primer for glycogen synthesis); Acetate; N-acetyl-D-glucosamine; (R)-Acetoin; Adenosine; Adenosylcobalamin; 2-Oxoglutarate; D-alanine; L-alanine; L-alanyl-L-aspartate; L-alanyl-L-glutamine; L-alanyl-L-glutamate; L-alanylglycine; L-alanyl-L-histidine; L-alanyl-L-leucine; L-alanyl-L-threonine; Allantoin; L-arabinose; Arabinotriose; Arbutin; L-arginine; Arsenobetaine; L-asparagine; arsenite; arsenate; L-aspartate; (R)-3-hydroxybutyrate; R R 2 3 Butanediol; Biotin; butanesulfonate; benzoate; Benzamide; calcium(2+); Cob(I)alamin; Cob(II)alamin; Cadmium; cellobiose; L-cysteinylglycine; Choline; Choline sulfate; Citrate; Chloride; Carbon dioxide; Co2+; L-Carnitine; chromate; cytosine; crotonobetaine; Cu2+; Dextrin; 2-deoxy-D-ribose; ethanesulfonate; Fe2+; Fe3+; Ferrichrome; Formate; D-Fructose; Fumarate; D-Galactose; D-Galactarate; galactitol; D-Galacturonate; D-Glucosamine; gamma-butyrobetaine; D-glucose; D-gluconate; D-glucarate(2-); D-glucuronate; L-glutamine; L-glutamate; Glycine; Glycyl-L-asparagine; Glycyl-L-aspartate; glycine betaine; Glycerol; Glycerol 3-phosphate; Gly-Cys; Glycyl-L-glutamine; Glycyl-L-glutamate; glycogen, structure 2 (glycogenin-1,6-{7[1,4-Glc], 4[1,4-Glc]}); glycogen, structure 4 (glycogenin-1,6-{2[1,4-Glc], [1,4-Glc]}); glycogen, structure 5 (glycogenin-2[1,4-Glc]); Glycylleucine; Glycyl-L-methionine; Glycylphenylalanine; Glycylproline; Glycyl-L-tyrosine; proton; Water; hexanesulfonate; Hg2+; Hypoxanthine; L-isoleucine; myo-inositol; Isethionic acid; potassium; L-lactate; Lactose; L-leucine; L-lysine; L-malate; Maltose; Maltohexaose; maltotriose; D-Mannose; mannotriose (beta-1,4); Melibiose; methanol; D-Methionine; L-methionine; L-methionyl-L-alanine; L-methionine-R-sulfoxide; L-Methionine Sulfoxide; magnesium; Mn2+; D-Mannitol; Molybdate; 3-(n-Morpholino)Propanesulfonic Acid; Menaquinone 7; Menaquinone 8; methanesulfonate; Sodium; Ammonium; Nitrite; Nitrate; O2; octadecanoate (n-C18:0); Ornithine; oxalate(2-); Lead; pectins; Protoheme; hydrogenphosphate; Diphosphate; L-proline; Pyridoxamine; Pyridoxal; Pyridoxine; Raffinose; D-ribose; Riboflavin; Salicin; D-glucitol.

Boundary reactions, extracellular space, both ways: L-Sorbitol (iMM904); D-serine; L-serine; sulfate; starch, structure 1 (1,6-{7[1,4-Glc], 4[1,4-Glc]}); starch, structure 2 (1,6-{2[1,4-Glc], [1,4-Glc]}); Stachyose; Succinate; Sucrose; sulfoacetate; Taurine; Thiamin; Trehalose; L-tryptophan; uracil; L-valine; Xanthine; aldehydo-D-xylose; Zinc.

Subsystem: Exchange/demand reaction